# Protein homeostasis > ubiquitin-proteasome system > ubiquitin-fold protein conjugation > ubiquitin conjugation (ubiquitylation) > ubiquitin-ligase E3 activities > RING-domain E3 ligase activities > RING-H2-class ligase activities > ubiquitin protein ligase (BRIZ)

Organism: Glycine max
Source: MapMan bin assignment (MapMan store resource 533)

Genes assigned to this bin (3):
- LOC100794688 (BRAP2 RING ZnF UBP domain-containing protein 2)
- LOC100805696 (BRAP2 RING ZnF UBP domain-containing protein 1)
- LOC100807397 (BRAP2 RING ZnF UBP domain-containing protein 1)

Identifier: 19.2.2.1.4.3.3.4
Parent bin: Protein homeostasis > ubiquitin-proteasome system > ubiquitin-fold protein conjugation > ubiquitin conjugation (ubiquitylation) > ubiquitin-ligase E3 activities > RING-domain E3 ligase activities > RING-H2-class ligase activities
